Organism: Komagataella pastoris. Proteins placed by automatic annotation (unreviewed entries).

Sub-pathway: chorismate from D-erythrose 4-phosphate and phosphoenolpyruvate
Step 6 of 7: 3-phosphoshikimate 1-carboxyvinyltransferase (EC 2.5.1.19). Genes: ARO1 (Q5I6F4)
  3-phosphoshikimate + phosphoenolpyruvate = 5-O-(1-carboxyvinyl)-3-phosphoshikimate + phosphate [RHEA:21256]
Step 6 of 7: 3-phosphoshikimate 1-carboxyvinyltransferase (EC 2.5.1.19); 3-dehydroquinate synthase (EC 4.2.3.4); 3-dehydroquinate dehydratase (EC 4.2.1.10); shikimate dehydrogenase (NADP(+)) (EC 1.1.1.25); shikimate kinase (EC 2.7.1.71). Genes: ARO1 (ATY40_BA7500538, A0A1B2J5C1)
  3-phosphoshikimate + phosphoenolpyruvate = 5-O-(1-carboxyvinyl)-3-phosphoshikimate + phosphate [RHEA:21256]
  7-phospho-2-dehydro-3-deoxy-D-arabino-heptonate = 3-dehydroquinate + phosphate [RHEA:21968]
  3-dehydroquinate = 3-dehydroshikimate + H2O [RHEA:21096]
  shikimate + NADP(+) = 3-dehydroshikimate + NADPH + H(+) [RHEA:17737]
  shikimate + ATP = 3-phosphoshikimate + ADP + H(+) [RHEA:13121]
Step 7 of 7: chorismate synthase (EC 4.2.3.5). Genes: ATY40_BA7502521 (A0A1B2JBQ6)
  5-O-(1-carboxyvinyl)-3-phosphoshikimate = chorismate + phosphate [RHEA:21020]

Pathway: chorismate biosynthesis (metabolic intermediate biosynthesis) in Komagataella pastoris.
